# Ribosome - Komagataeibacter medellinensis
KEGG pathway gxy03010
Organism: Komagataeibacter medellinensis (Prokaryotes > Bacteria > Alphaproteobacteria > Komagataeibacter)
Derived from the reference map by orthology, which does not show that the pathway is active here.
Class: Genetic Information Processing > Translation

Genes
* GLX_r0010: 16S ribosomal RNA [K01977]
* GLX_r0060: 16S ribosomal RNA [K01977]
* GLX_r0090: 16S ribosomal RNA [K01977]
* GLX_r0100: 16S ribosomal RNA [K01977]
* GLX_r0130: 16S ribosomal RNA [K01977]
* GLX_r0020: 23S ribosomal RNA [K01980]
* GLX_r0050: 23S ribosomal RNA [K01980]
* GLX_r0080: 23S ribosomal RNA [K01980]
* GLX_r0110: 23S ribosomal RNA [K01980]
* GLX_r0140: 23S ribosomal RNA [K01980]
* GLX_r0030: 5S ribosomal RNA [K01985]
* GLX_r0040: 5S ribosomal RNA [K01985]
* GLX_r0070: 5S ribosomal RNA [K01985]
* GLX_r0120: 5S ribosomal RNA [K01985]
* GLX_r0150: 5S ribosomal RNA [K01985]
* rpsA (GLX_11080): SSU ribosomal protein S1 [K02945]
* rpsB (GLX_06140): SSU ribosomal protein S2P [K02967]
* rpsC (GLX_10610): SSU ribosomal protein S3P [K02982]
* rpsD (GLX_25420): SSU ribosomal protein S4P [K02986]
* rpsE (GLX_10500): SSU ribosomal protein S5P [K02988]
* rpsF (GLX_09940): SSU ribosomal protein S6P [K02990]
* rpsG (GLX_10700): SSU ribosomal protein S7P [K02992]
* rpsH (GLX_10530): SSU ribosomal protein S8P [K02994]
* rpsI (GLX_21090): SSU ribosomal protein S9P [K02996]
* rpsJ (GLX_10680): SSU ribosomal protein S10P [K02946]
* rpsK (GLX_10440): SSU ribosomal protein S11P [K02948]
* rpsL (GLX_10710): SSU ribosomal protein S12P [K02950]
* rpsM (GLX_10450): SSU ribosomal protein S13P [K02952]
* rpsN (GLX_10540): SSU ribosomal protein S14P [K02954]
* rpsO (GLX_19460): SSU ribosomal protein S15P [K02956]
* rpsP (GLX_09230): SSU ribosomal protein S16P [K02959]
* rpsQ (GLX_10580): SSU ribosomal protein S17P [K02961]
* rpsR (GLX_09930): SSU ribosomal protein S18P [K02963]
* rpsS (GLX_10630): SSU ribosomal protein S19P [K02965]
* rpsT (GLX_28110): SSU ribosomal protein S20P [K02968]
* rpsU (GLX_09120): SSU ribosomal protein S21P [K02970]
* GLX_10760: LSU ribosomal protein L1P [K02863]
* GLX_10640: LSU ribosomal protein L2P [K02886]
* GLX_10670: LSU ribosomal protein L3P [K02906]
* GLX_10660: LSU ribosomal protein L4P [K02926]
* GLX_10550: LSU ribosomal protein L5P [K02931]
* GLX_10520: LSU ribosomal protein L6P [K02933]
* GLX_09920: LSU ribosomal protein L9P [K02939]
* GLX_10750: LSU ribosomal protein L10P [K02864]
* GLX_10770: LSU ribosomal protein L11P [K02867]
* GLX_10740: LSU ribosomal protein L12P [K02935]
* GLX_21080: LSU ribosomal protein L13P [K02871]
* GLX_10570: LSU ribosomal protein L14P [K02874]
* GLX_10480: LSU ribosomal protein L15P [K02876]
* GLX_10600: LSU ribosomal protein L16P [K02878]
* GLX_10420: LSU ribosomal protein L17P [K02879]
* GLX_10510: LSU ribosomal protein L18P [K02881]
* GLX_09200: LSU ribosomal protein L19P [K02884]
* GLX_06500: LSU ribosomal protein L20P [K02887]
* GLX_08060: LSU ribosomal protein L21P [K02888]
* GLX_10620: LSU ribosomal protein L22P [K02890]
* GLX_10650: LSU ribosomal protein L23P [K02892]
* GLX_10560: LSU ribosomal protein L24P [K02895]
* GLX_22130: LSU ribosomal protein L25P [K02897]
* GLX_08070: LSU ribosomal protein L27P [K02899]
* GLX_08990: LSU ribosomal protein L28P [K02902]
* GLX_10590: LSU ribosomal protein L29P [K02904]
* GLX_10490: LSU ribosomal protein L30P [K02907]
* GLX_27160: LSU ribosomal protein L31P [K02909]
* GLX_05900: LSU ribosomal protein L33P [K02913]
* GLX_06510: LSU ribosomal protein L35P [K02916]
* GLX_20840: LSU ribosomal protein L36P [K02919]
